Riboflavin biosynthesis in Pedobacter insulae

Class: Cofactor biosynthesis. Proteins placed by automatic annotation (unreviewed entries).

Sub-pathway: 2-hydroxy-3-oxobutyl phosphate from D-ribulose 5-phosphate
Step 1 of 1: 3,4-dihydroxy-2-butanone-4-phosphate synthase (EC 4.1.99.12); GTP cyclohydrolase II (EC 3.5.4.25). Genes: ribBA (SAMN04489864_11088, A0A1I2ZJV0)
  D-ribulose 5-phosphate = (2S)-2-hydroxy-3-oxobutyl phosphate + formate + H(+) [RHEA:18457]
  GTP + 4 H2O = 2,5-diamino-6-hydroxy-4-(5-phosphoribosylamino)-pyrimidine + formate + 2 phosphate + 3 H(+) [RHEA:23704]

Sub-pathway: 5-amino-6-(D-ribitylamino)uracil from GTP
Step 2 of 4: diaminohydroxyphosphoribosylaminopyrimidine deaminase (EC 3.5.4.26); 5-amino-6-(5-phosphoribosylamino)uracil reductase (EC 1.1.1.193). Genes: SAMN04489864_11562 (A0A1I3AKA8)
  2,5-diamino-6-hydroxy-4-(5-phosphoribosylamino)-pyrimidine + H2O + H(+) = 5-amino-6-(5-phospho-D-ribosylamino)uracil + NH4(+) [RHEA:21868]
  5-amino-6-(5-phospho-D-ribitylamino)uracil + NADP(+) = 5-amino-6-(5-phospho-D-ribosylamino)uracil + NADPH + H(+) [RHEA:17845]

Sub-pathway: riboflavin from 2-hydroxy-3-oxobutyl phosphate and 5-amino-6-(D-ribitylamino)uracil
Step 1 of 2: 6,7-dimethyl-8-ribityllumazine synthase (EC 2.5.1.78). Genes: ribH (SAMN04489864_11178, A0A1I2ZT75)
  (2S)-2-hydroxy-3-oxobutyl phosphate + 5-amino-6-(D-ribitylamino)uracil = 6,7-dimethyl-8-(1-D-ribityl)lumazine + phosphate + 2 H2O + H(+) [RHEA:26152]
